# RNA processing > RNA 3'-end processing > mRNA polyadenylation > Cleavage and Polyadenylation Specificity Factor (CPSF) complex > nuclease component CPSF73-I

Organism: Avicennia marina
Source: MapMan bin assignment (PLAZA 5.0)

Genes assigned to this bin (1):
- MSTRG.20312

Identifier: 16.3.1.2.3
Parent bin: RNA processing > RNA 3'-end processing > mRNA polyadenylation > Cleavage and Polyadenylation Specificity Factor (CPSF) complex
